CTP biosynthesis via de novo pathway in Brachyspira suanatina

Class: Pyrimidine metabolism. Proteins placed by automatic annotation (unreviewed entries).

Sub-pathway: UDP from UMP (UMPK route)
Step 1 of 1: UMP kinase (EC 2.7.4.22). Genes: pyrH (BRSU_0915, A0A0G4K5J9)
  UMP + ATP = UDP + ADP [RHEA:24400]

Sub-pathway: CTP from UDP
Step 2 of 2: CTP synthase (glutamine hydrolyzing) (EC 6.3.4.2). Genes: pyrG (BRSU_1638, A0A0G4K8H5)
  UTP + L-glutamine + ATP + H2O = CTP + L-glutamate + ADP + phosphate + 2 H(+) [RHEA:26426]
  UTP + NH4(+) + ATP = CTP + ADP + phosphate + 2 H(+) [RHEA:16597]
  L-glutamine + H2O = L-glutamate + NH4(+) [RHEA:15889]
